MapMan bin: Protein homeostasis > autophagy > nucleation complexes > complex-I component ATG14
Species: Oryza brachyantha
Database: MapMan bin assignment (PLAZA 5.0)
Identifier: 19.3.2.5
Parent bin: Protein homeostasis > autophagy > nucleation complexes

Genes assigned to this bin (1):
- OB07G28460
